A KEGG organism pathway
Organism: Henningerozyma blattae (Eukaryotes > Fungi > Ascomycetes > Saccharomycetes)
The steps and any description are KEGG's general ones. This genome's genes are matched to them by orthology.

Reactions:
* L-Methionine => S-Adenosyl-L-methionine. Orthophosphate + Diphosphate + S-Adenosyl-L-methionine <=> ATP + L-Methionine + H2O (R00177, EC 2.5.1.6). Catalysed by S-adenosylmethionine synthetase: TBLA0B00450 (TBLA_0B00450).
* 3-Dehydroshikimate => 3,5-Dehydroshikimate. 3-Dehydroshikimate + NADP+ <=> 3,5-Dehydroshikimate + NADPH + H+ (R12885, EC 1.1.1.25). Catalysed by pentafunctional AROM polypeptide: TBLA0D04030 (TBLA_0D04030).

The pathway described above: Biosynthesis of various plant secondary metabolites - Henningerozyma blattae
KEGG pathway tbl00999
Class: Metabolism > Biosynthesis of other secondary metabolites
